Glycolysis in Rhodospira trueperi

Class: Carbohydrate degradation. Proteins placed by automatic annotation (unreviewed entries).

Sub-pathway: D-glyceraldehyde 3-phosphate and glycerone phosphate from D-glucose
Step 2 of 4: glucose-6-phosphate isomerase (EC 5.3.1.9). Genes: pgi (SAMN05421720_103126, A0A1G7A0L3)
  alpha-D-glucose 6-phosphate = beta-D-fructose 6-phosphate [RHEA:11816]
Step 3 of 4: diphosphate--fructose-6-phosphate 1-phosphotransferase (EC 2.7.1.90). Genes: pfp (SAMN05421720_104116, A0A1G7AW95)
  beta-D-fructose 6-phosphate + diphosphate = beta-D-fructose 1,6-bisphosphate + phosphate + H(+) [RHEA:13613]
Step 3 of 4: 6-phosphofructokinase (EC 2.7.1.11). Genes: pfkA (SAMN05421720_101548, A0A1G6XLI1)
  beta-D-fructose 6-phosphate + ATP = beta-D-fructose 1,6-bisphosphate + ADP + H(+) [RHEA:16109]
Step 4 of 4: fructose-bisphosphate aldolase (EC 4.1.2.13). Genes: SAMN05421720_11129 (A0A1G7FE53)
  beta-D-fructose 1,6-bisphosphate = D-glyceraldehyde 3-phosphate + dihydroxyacetone phosphate [RHEA:14729]

Sub-pathway: D-glyceraldehyde 3-phosphate from glycerone phosphate
Step 1 of 1: triose-phosphate isomerase (EC 5.3.1.1). Genes: tpiA (SAMN05421720_104158, A0A1G7AZP1)
  D-glyceraldehyde 3-phosphate = dihydroxyacetone phosphate [RHEA:18585]

Sub-pathway: pyruvate from D-glyceraldehyde 3-phosphate
Step 2 of 5: phosphoglycerate kinase (EC 2.7.2.3). Genes: pgk (SAMN05421720_11730, A0A1G7H2L3)
  (2R)-3-phosphoglycerate + ATP = (2R)-3-phospho-glyceroyl phosphate + ADP [RHEA:14801]
Step 3 of 5: phosphoglycerate mutase (2,3-diphosphoglycerate-dependent) (EC 5.4.2.11); phosphoglycerate mutase (2,3-diphosphoglycerate-independent) (EC 5.4.2.12). Genes: gpmI (SAMN05421720_11316, A0A1G7FZX4)
  (2R)-2-phosphoglycerate = (2R)-3-phosphoglycerate [RHEA:15901]
Step 4 of 5: phosphopyruvate hydratase (EC 4.2.1.11). Genes: eno (SAMN05421720_110145, A0A1G7F781)
  (2R)-2-phosphoglycerate = phosphoenolpyruvate + H2O [RHEA:10164]
Step 5 of 5: pyruvate kinase (EC 2.7.1.40). Genes: SAMN05421720_10689 (A0A1G7CIA8)
  pyruvate + ATP = phosphoenolpyruvate + ADP + H(+) [RHEA:18157]
